Purine metabolism in unclassified Catabacter (metagenomic species pangenome msp_0613)
Subsystem of Gut microbiome atlas model msp_0613, a genome-scale metabolic model of unclassified Catabacter (metagenomic species pangenome msp_0613). It holds 50 reactions.
The model file names no subsystems; reactions are grouped by the subsystem or pathway that their identifiers have in BiGG, VMH, KEGG or MetaCyc, so a group may be only a fragment of its pathway.

1. ATP phosphohydrolase (protein-secreting), EC 3.6.1.3, 3.6.1.5, 3.6.1.8, 3.6.1.15, 3.6.3.1, 3.6.3.2, 3.6.3.3, 3.6.3.4, 3.6.3.5, 3.6.3.6, 3.6.3.7, 3.6.3.8, 3.6.3.9, 3.6.3.10, 3.6.3.11, 3.6.3.12, 3.6.3.14, 3.6.3.15, 3.6.3.16, 3.6.3.17, 3.6.3.18, 3.6.3.19, 3.6.3.20, 3.6.3.21, 3.6.3.22, 3.6.3.23, 3.6.3.24, 3.6.3.25, 3.6.3.26, 3.6.3.27, 3.6.3.28, 3.6.3.29, 3.6.3.30, 3.6.3.31, 3.6.3.32, 3.6.3.33, 3.6.3.34, 3.6.3.35, 3.6.3.36, 3.6.3.37, 3.6.3.38, 3.6.3.39, 3.6.3.40, 3.6.3.41, 3.6.3.42, 3.6.3.43, 3.6.3.44, 3.6.3.46, 3.6.3.47, 3.6.3.48, 3.6.3.49, 3.6.3.50, 3.6.3.51, 3.6.3.52, 3.6.3.53, 3.6.4.1, 3.6.4.2, 3.6.4.3, 3.6.4.4, 3.6.4.5, 3.6.4.6, 3.6.4.7, 3.6.4.8, 3.6.4.9, 3.6.4.10, 3.6.4.11, 3.6.1.-
   H2O + ATP → ADP + Phosphate + H+  (cytosol)

2. ATP:AMP phosphotransferase, EC 2.7.4.3
   ATP + AMP ⇌ 2 ADP  (cytosol)

3. Adenosine 5'-monophosphate phosphohydrolase, EC 3.1.3.5, 3.1.3.5
   H2O + AMP → Phosphate + H+ + Adenosine  (cytosol)

4. Adenosine ribohydrolase, EC 3.2.2.1, 3.2.2.7, 3.2.2.8
   H2O + Adenosine ⇌ D-Ribose + Adenine  (cytosol)

5. Guanosine ribohydrolase, EC 3.2.2.1, 3.2.2.8
   H2O + Guanosine ⇌ D-Ribose + Guanine  (cytosol)

6. Inosine ribohydrolase, EC 3.2.2.1, 3.2.2.2, 3.2.2.8
   H2O + Inosine ⇌ D-Ribose + HYXN  (cytosol)

7. Xanthosine ribohydrolase, EC 3.2.2.1, 3.2.2.8
   H2O + Xanthosine ⇌ D-Ribose + XAN  (cytosol)

8. XMP:pyrophosphate phosphoribosyltransferase, EC 2.4.2.22, 2.4.2.8
   PRPP + XAN → PPi + XMP  (cytosol)

9. IMP:NAD+ oxidoreductase, EC 1.1.1.205
   H2O + NAD + IMP ⇌ NADH + H+ + XMP  (cytosol)

10. Xanthosine-5'-phosphate:ammonia ligase (AMP-forming), EC 6.3.4.1, 6.3.5.2
   ATP + NH3 + XMP ⇌ PPi + AMP + H+ + GMP  (cytosol)

11. ATP:(d)GMP phosphotransferase, EC 2.7.4.8
   ATP + GMP ⇌ ADP + GDP  (cytosol)

12. Guanosine 5'-monophosphate phosphohydrolase, EC 3.1.3.5, 3.1.3.5
   H2O + GMP → Phosphate + H+ + Guanosine  (cytosol)

13. Xanthosine-5'-phosphate:L-glutamine amido-ligase (AMP-forming), EC 6.3.5.2
   H2O + ATP + L-Glutamine + XMP → PPi + AMP + L-Glutamate + H+ + GMP  (cytosol)

14. Xanthosine 5'-phosphate phosphohydrolase, EC 3.1.3.5, 3.1.3.5
   H2O + XMP → Phosphate + H+ + Xanthosine  (cytosol)

15. IMP:pyrophosphate phosphoribosyltransferase, EC 2.4.2.8
   PRPP + HYXN → PPi + IMP  (cytosol)

16. Inosine 5'-monophosphate phosphohydrolase, EC 3.1.3.5, 3.1.3.5
   H2O + IMP → Phosphate + H+ + Inosine  (cytosol)

17. IMP 1,2-hydrolase (decyclizing), EC 3.5.4.10
   H2O + IMP ⇌ FAICAR  (cytosol)

18. IMP:L-aspartate ligase (GDP-forming), EC 6.3.4.4
   GTP + L-Aspartate + IMP ⇌ Phosphate + GDP + 2 H+ + Adenylosuccinate  (cytosol)

19. N6-(1,2-Dicarboxyethyl)AMP AMP-lyase, EC 4.3.2.2
   Adenylosuccinate ⇌ AMP + Fumarate  (cytosol)

20. 1-(5'-Phosphoribosyl)-5-amino-4-(N-succinocarboxamide)-imidazole, EC 4.3.2.2
   SAICAR ⇌ Fumarate + AICAR  (cytosol)

21. 10-Formyltetrahydrofolate:5'-phosphoribosyl-5-amino-4-, EC 2.1.2.3
   10-Formyltetrahydrofolate + AICAR → Tetrahydrofolate + FAICAR  (cytosol)

22. GMP:pyrophosphate phosphoribosyltransferase, EC 2.4.2.7, 2.4.2.8, 2.4.2.22
   PRPP + Guanine → PPi + GMP  (cytosol)

23. Guanine aminohydrolase, EC 3.5.4.3
   H2O + H+ + Guanine → NH3 + XAN  (cytosol)

24. Deoxyguanosine:orthophosphate ribosyltransferase, EC 2.4.2.1, 2.4.2.4
   Phosphate + H+ + Deoxyguanosine ⇌ Guanine + deoxyribose-1-phosphate  (cytosol)

25. AMP:pyrophosphate phosphoribosyltransferase, EC 2.4.2.7, 2.4.2.8
   PRPP + Adenine → PPi + AMP  (cytosol)

26. Guanosine 5'-triphosphate pyrophosphohydrolase, EC 3.6.1.8, 3.6.1.19
   H2O + GTP → PPi + GMP  (cytosol)

27. ATP:GTP 3'-pyrophosphotransferase, EC 2.7.6.5
   ATP + GTP → AMP + Guanosine 5'-triphosphate,3'-diphosphate  (cytosol)

28. Guanosine 3'-diphosphate 5'-triphosphate 5'-phosphohydrolase, EC 3.6.1.11, 3.6.1.40
   H2O + Guanosine 5'-triphosphate,3'-diphosphate → Phosphate + H+ + Guanosine 3',5'-bis(diphosphate)  (cytosol)

29. GTP:pyruvate O2-phosphotransferase, EC 2.7.1.40
   GDP + Phosphoenolpyruvate → Pyruvate + GTP  (cytosol)

30. Inosine 5'-triphosphate pyrophosphohydrolase, EC 3.6.1.8, 3.6.1.19
   H2O + ITP → PPi + IMP  (cytosol)

31. (-)-Ureidoglycolate urea-lyase, EC 4.3.2.3
   Ureidoglycolate → Glyoxalate + Urea  (cytosol)

32. 5-Phosphoribosylamine:pyrophosphate phosphoribosyltransferase, EC 2.4.2.14
   H2O + L-Glutamine + PRPP → PPi + L-Glutamate + 5-Phosphoribosylamine  (cytosol)

33. 5-Phospho-D-ribosylamine:glycine ligase (ADP-forming), EC 6.3.4.13
   ATP + Glycine + 5-Phosphoribosylamine → ADP + Phosphate + H+ + GAR  (cytosol)

34. 10-Formyltetrahydrofolate:5'-phosphoribosylglycinamide, EC 2.1.2.2
   10-Formyltetrahydrofolate + GAR → H+ + Tetrahydrofolate + N-Formyl-GAR  (cytosol)

35. 5'-Phosphoribosylformylglycinamide:L-glutamine amido-ligase, EC 6.3.5.3
   H2O + ATP + L-Glutamine + N-Formyl-GAR → ADP + Phosphate + L-Glutamate + H+ + 5'-Phosphoribosylformylglycinamidine  (cytosol)

36. 2-(Formamido)-N1-(5-phosphoribosyl)acetamidine cyclo-ligase, EC 6.3.3.1
   ATP + 5'-Phosphoribosylformylglycinamidine ⇌ ADP + Phosphate + H+ + AIR  (cytosol)

37. XTP pyrophosphohydrolase, EC 3.6.1.19
   H2O + XTP → PPi + XMP  (cytosol)

38. 2'-Deoxyinosine-5'-triphosphate pyrophosphohydrolase, EC 3.6.1.19
   H2O + dITP → PPi + dIMP  (cytosol)

39. 2',3'-Cyclic AMP 3'-nucleotidohydrolase, EC 3.1.4.16
   H2O + 2',3'-Cyclic AMP → 3'-AMP  (cytosol)

40. 3'-Adenosine monophosphate phosphohydrolase, EC 3.1.3.6
   H2O + 3'-AMP → Phosphate + H+ + Adenosine  (cytosol)

41. 1-(5-Phosphoribosyl)-5-amino-4-carboxyimidazole:L-aspartate ligase, EC 6.3.2.6
   ATP + L-Aspartate + 5'-Phosphoribosyl-4-carboxy-5-aminoimidazole → ADP + Phosphate + 2 H+ + SAICAR  (cytosol)

42. 2',3'-Cyclic GMP 3'-nucleotidohydrolase, EC 3.1.4.16
   H2O + 2',3'-Cyclic GMP → Gp  (cytosol)

43. Guanosine 3'-phosphate phosphohydrolase, EC 3.1.3.6
   H2O + Gp → Phosphate + H+ + Guanosine  (cytosol)

44. 5-carboxyamino-1-(5-phospho-D-ribosyl)imidazole carboxymutase, EC 5.4.99.18
   5'-Phosphoribosyl-4-carboxy-5-aminoimidazole → H+ + 5-phosphoribosyl-5-carboxyaminoimidazole  (cytosol)

45. Ribonucleotide reductase: GTP, EC 1.17.4.2
   GTP + trdrd → H2O + dGTP + trdox  (cytosol)

46. 2'-Deoxyguanosine 5'-triphosphate pyrophosphohydrolase, EC 3.6.1.19
   H2O + dGTP → PPi + dGMP  (cytosol)

47. 2'-Deoxyguanosine 5'-monophosphate phosphohydrolase, EC 3.1.3.5, 3.1.3.5
   H2O + dGMP → Phosphate + H+ + Deoxyguanosine  (cytosol)

48. dGTP triphosphohydrolase, EC 3.1.5.1
   H+ + Deoxyguanosine + Triphosphate → H2O + dGTP  (cytosol)

49. ATP:(d)GMP phosphotransferase, EC 2.7.4.12, 2.7.4.8
   ATP + dGMP ⇌ ADP + dGDP  (cytosol)

50. dATP:pyruvate O2-phosphotransferase, EC 2.7.1.40
   Phosphoenolpyruvate + dGDP → Pyruvate + dGTP  (cytosol)